Oxidoreductases: acting on a sulfur group of donors (EC 1.8) in the metabolic network seed_Seed171101_1 of Streptococcus pneumoniae (strain ATCC BAA-255 / R6)

- Dihydrolipoamide:NAD+ oxidoreductase (rxn01241): (R)-lipoamide + NADH + H(+) <=> (R)-dihydrolipoamide + NAD(+) [cytoplasm]. Genes: peg.1048. EC 1.8.1.4
- NADPH:oxidized-thioredoxin oxidoreductase (rxn05289): NADP(+) + Thioredoxin <=> NADPH + trdox [cytoplasm]. Genes: peg.1311 or peg.1420. EC 1.8.1.9
- L-methionine:oxidized-thioredoxin S-oxidoreductase (rxn06077): L-methionine S-oxide + Thioredoxin <=> trdox + L-methionine + H2O [cytoplasm]. Genes: peg.1216 or peg.577. EC 1.8.4.13, 1.8.4.14
